A KEGG organism pathway
Organism: Ciconia boyciana (Oriental stork) (Eukaryotes > Animals > Birds > other Neoaves)
Derived from the reference map by orthology, which does not show that the pathway is active here.
Only part of this genome's gene assignments is listed here.

## Reaction sequence 1 (genes listed for only part of it)
1) Heparan sulfate <=> (GlcA)2 (GlcN)1 (GlcNAc)1 (LIdoA)1 (S)4. Heparan sulfate + H2O <=> Heparan sulfate + G13034 (R07811, EC 3.2.1.166, 3.2.1.-). Catalysed by heparanase: HPSE (140652292); heparanase 2: HPSE2 (140655794).
2) (GlcA)2 (GlcN)1 (GlcNAc)1 (LIdoA)1 (S)4 => (GlcA)2 (GlcN)1 (GlcNAc)1 (LIdoA)1 (S)3. G13034 + H2O <=> G13035 + Sulfate (R07812, EC 3.1.6.13). Catalysed by iduronate 2-sulfatase: IDS (140658326).
3) (GlcA)2 (GlcN)1 (GlcNAc)1 (LIdoA)1 (S)3 => (GlcA)2 (GlcN)1 (GlcNAc)1 (S)3. G13035 + H2O <=> G13036 + L-Iduronic acid (R07813, EC 3.2.1.76). Catalysed by L-iduronidase: IDUA (140651003).
4) (GlcA)2 (GlcN)1 (GlcNAc)1 (S)3 => (GlcA)2 (GlcN)1 (GlcNAc)1 (S)2. G13036 + H2O <=> G13037 + Sulfate (R07814, EC 3.10.1.1). Catalysed by N-sulfoglucosamine sulfohydrolase: SGSH (140660213).
5) (GlcA)2 (GlcN)1 (GlcNAc)1 (S)2 => (GlcA)2 (GlcNAc)2 (S)2. Acetyl-CoA + G13037 <=> CoA + G13038 (R07815, EC 2.3.1.78). Catalysed by heparan-alpha-glucosaminide N-acetyltransferase: HGSNAT (140652475).
6) (GlcA)2 (GlcNAc)2 (S)2 => (GlcA)2 (GlcNAc)1 (S)2. G13038 + H2O <=> G13039 + N-Acetyl-D-glucosamine (R07816, EC 3.2.1.50). Catalysed by alpha-N-acetylglucosaminidase: NAGLU (140662499).
7) (GlcA)2 (GlcNAc)1 (S)2 => (GlcA)2 (GlcNAc)1 (S)1. Reaction R07817.
8) (GlcA)2 (GlcNAc)1 (S)1 => (GlcA)1 (GlcNAc)1 (S)1. G13040 + H2O <=> G09660 + D-Glucuronate (R07818, EC 3.2.1.31). Catalysed by beta-glucuronidase: GUSB (140661060).
9) (GlcA)1 (GlcNAc)1 (S)1 => (GlcA)1 (GlcNAc)1. G09660 + H2O <=> G02632 + Sulfate (R07819, EC 3.1.6.14). Catalysed by N-acetylglucosamine-6-sulfatase: GNS (140652363).

## Reaction sequence 2 (genes listed for only part of it)
1) Keratan sulfate => (Gal)2 (GlcNAc)2 (S)3. Reaction R07805.
2) (Gal)2 (GlcNAc)2 (S)3 => (Gal)2 (GlcNAc)2 (S)2. G01945 + H2O <=> G01977 + Sulfate (R07806, EC 3.1.6.4). Catalysed by N-acetylgalactosamine-6-sulfatase: GALNS (140656582).
3) (Gal)2 (GlcNAc)2 (S)2 => (Gal)1 (GlcNAc)2 (S)2. G01977 + H2O <=> G13073 + D-Galactose (R07807, EC 3.2.1.23). Catalysed by beta-galactosidase: GLB1 (140648160).
4) (Gal)1 (GlcNAc)2 (S)2 => (Gal)1 (GlcNAc)2 (S)1. G13073 + H2O <=> G13074 + Sulfate (R07808, EC 3.1.6.14). Catalysed by N-acetylglucosamine-6-sulfatase: GNS.
5) (Gal)1 (GlcNAc)2 (S)1 => (Gal)1 (GlcNAc)1 (S)1. G13074 + H2O <=> G01391 + N-Acetyl-D-glucosamine (R07809, EC 3.2.1.52). Catalysed by hexosaminidase: HEXB (140650442), HEXA (140655937).
- Alternative to steps 4-5: (Gal)1 (GlcNAc)2 (S)2 => (Gal)1 (GlcNAc)1 (S)1. G13073 + H2O <=> G01391 + N-Acetyl-D-glucosamine 6-sulfate (R07810, EC 3.2.1.52). Catalysed by hexosaminidase: HEXB, HEXA.

## Reaction sequence 3 (genes listed for only part of it)
1) Dermatan sulfate => (GalNAc)2 (GlcA)1 (LIdoA)1 (S)3. Reaction R07820.
2) (GalNAc)2 (GlcA)1 (LIdoA)1 (S)3 => (GalNAc)2 (GlcA)1 (LIdoA)1 (S)2. G13041 + H2O <=> G13042 + Sulfate (R07821, EC 3.1.6.13). Catalysed by iduronate 2-sulfatase: IDS.
3) (GalNAc)2 (GlcA)1 (LIdoA)1 (S)2 => (GalNAc)2 (GlcA)1 (S)2. G13042 + H2O <=> G12336 + L-Iduronic acid (R07822, EC 3.2.1.76). Catalysed by L-iduronidase: IDUA.
4) (GalNAc)2 (GlcA)1 (S)2 => (GalNAc)2 (GlcA)1 (S)1. G12336 + H2O <=> G13043 + Sulfate (R07823, EC 3.1.6.12). Catalysed by arylsulfatase B: ARSB (140651081).
5) (GalNAc)2 (GlcA)1 (S)1 => DWA-2. G13043 + H2O <=> DWA-2 + N-Acetylgalactosamine (R07824, EC 3.2.1.35). Catalysed by hyaluronoglucosaminidase: HYAL4 (140643821), SPAM1 (140655254), 140655305, 140657948, 140657949, HYAL3 (140658296).

## Further reactions
- (GalNAc)2 (GlcA)1 (S)2 => DWA-2. G12336 + H2O <=> DWA-2 + N-Acetylgalactosamine 4-sulfate (R07825, EC 3.2.1.35). Catalysed by hyaluronoglucosaminidase: HYAL4, SPAM1, 140655305, 140657948, 140657949, HYAL3.
- Hyaluronic acid => (GlcA)2 (GlcNAc)2. Hyaluronic acid + H2O <=> Hyaluronic acid + G00526 (R10905, EC 3.2.1.35). Catalysed by hyaluronoglucosaminidase: HYAL4, SPAM1, 140655305, 140657948, 140657949, HYAL3.
- (GlcA)2 (GlcNAc)2 => (GlcA)1 (GlcNAc)2. G00526 + H2O <=> G00711 + D-Glucuronate (R10830, EC 3.2.1.31). Catalysed by beta-glucuronidase: GUSB.

Name of this pathway: Glycosaminoglycan degradation - Ciconia boyciana (Oriental stork)
KEGG pathway cboy00531
Class: Metabolism > Glycan biosynthesis and metabolism

## Modules complete in this genome
- Dermatan sulfate degradation (M00076)
- Chondroitin sulfate degradation (M00077)
- Heparan sulfate degradation (M00078)
- Keratan sulfate degradation (M00079)
